Pathway: Peroxisome - Serratia odorifera
KEGG pathway sof04146
Organism: Serratia odorifera (Prokaryotes > Bacteria > Enterobacteria > Serratia)
The steps and any description are KEGG's general ones. This genome's genes are matched to them by orthology.
Class: Cellular Processes > Transport and catabolism

## Genes
NCTC11214_00779: Long-chain-fatty-acid--CoA ligase FadD15 [K01897; EC 6.2.1.3]
NCTC11214_00780: Long-chain-fatty-acid--CoA ligase FadD15 [K01897; EC 6.2.1.3]
fadD (NCTC11214_04118): Long-chain-fatty-acid--CoA ligase [K01897; EC 6.2.1.3]
nudC (NCTC11214_02095): NADH pyrophosphatase [K03426; EC 3.6.1.22]
icd_1 (NCTC11214_04787): Isocitrate dehydrogenase [NADP] [K00031; EC 1.1.1.42]
icd_2 (NCTC11214_04858): Isocitrate dehydrogenase [NADP] [K00031; EC 1.1.1.42]
katA (NCTC11214_03408): Catalase [K03781; EC 1.11.1.6]
katE (NCTC11214_03761): Catalase HPII [K03781; EC 1.11.1.6]
sodC (NCTC11214_04610): Superoxide dismutase [Cu-Zn] precursor [K04565; EC 1.15.1.1]
sodA (NCTC11214_01802): Superoxide dismutase [Mn] [K04564; EC 1.15.1.1]
sodB (NCTC11214_04623): Superoxide dismutase [Fe] [K04564; EC 1.15.1.1]
